Organism: Methanospirillum hungatei JF-1, genome GCF_000013445.1 (Euryarchaeota); 7 of 15 orthologous groups of one pathway present.

- NuoC, NADH:ubiquinone oxidoreductase 27 kD subunit (chain C) (COG0852; EC 7.1.1.2): MHUN_RS09105 (WP_011448731.1, 129 aa)
- NuoH, NADH:ubiquinone oxidoreductase subunit 1 (chain H) (COG1005; EC 7.1.1.2): MHUN_RS13515 (WP_011449545.1, 343 aa)
- NuoL, Membrane H+-translocase/NADH:ubiquinone oxidoreductase subunit 5 (chain L)/Multisubunit Na+/H+ antiporter, MnhA subunit (COG1009; EC 7.1.1.2): MHUN_RS09090 (WP_239441515.1, 644 aa)
- NuoG, NADH dehydrogenase/NADH:ubiquinone oxidoreductase 75 kD subunit (chain G) (COG1034; EC 7.1.1.2): MHUN_RS06705 (WP_239441583.1, 280 aa)
- NuoI, Formate hydrogenlyase subunit 6/NADH:ubiquinone oxidoreductase 23 kD subunit (chain I) (COG1143; EC 7.1.1.2): MHUN_RS09115 (WP_011448733.1, 126 aa), MHUN_RS09570 (WP_048067959.1, 85 aa), MHUN_RS09575 (WP_011448819.1, 388 aa), MHUN_RS10235 (WP_048067988.1, 210 aa), MHUN_RS10935 (WP_011449072.1, 203 aa), MHUN_RS12410 (WP_011449343.1, 92 aa), MHUN_RS13520 (WP_011449546.1, 134 aa)
- NuoF, NADH:ubiquinone oxidoreductase, NADH-binding 51 kD subunit (chain F) (COG1894; EC 7.1.1.2): MHUN_RS06700 (WP_011448294.1, 562 aa)
- NuoE, NADH:ubiquinone oxidoreductase 24 kD subunit (chain E) (COG1905; EC 7.1.1.2): MHUN_RS06695 (WP_011448293.1, 160 aa)
Not found in this genome: NuoB (COG0377), NuoD (COG0649), NuoK (COG0713), NuoA (COG0838), NuoJ (COG0839), NuoN (COG1007), NuoM (COG1008), NDUFA12 (COG3761)

Pathway or system: NADH dehydrogenase.
